Pathway: Atrazine degradation - Paraburkholderia sprentiae
KEGG pathway pspw00791
Organism: Paraburkholderia sprentiae (Prokaryotes > Bacteria > Betaproteobacteria > Paraburkholderia)
Projected from a reference pathway through KEGG orthologs, so not all of it need apply to this organism.
Class: Metabolism > Xenobiotics biodegradation and metabolism

Reactions:
  Urea => CO2. Urea + H2O <=> CO2 + 2 Ammonia (R00131, EC 3.5.1.5). Catalysed by urease subunit alpha: ureC (BJG93_09410); urease subunit beta: BJG93_09405; urease subunit gamma: ureA (BJG93_09400).
  Urea => Urea-1-carboxylate. ATP + Urea + HCO3- <=> ADP + Orthophosphate + Urea-1-carboxylate (R00774, EC 6.3.4.6). Catalysed by urea/guanidine carboxylase: uca (BJG93_33415), uca (BJG93_15790).
  Urea-1-carboxylate => CO2. Urea-1-carboxylate + H2O <=> 2 CO2 + 2 Ammonia (R00005, EC 3.5.1.54). Catalysed by allophanate hydrolase: atzF (BJG93_20130), atzF (BJG93_33420).
  Urea => HCO3-. Urea + 2 H2O <=> HCO3- + 2 Ammonia (R13420, EC 3.5.1.5). Catalysed by urease subunit alpha: ureC; urease subunit beta: BJG93_09405; urease subunit gamma: ureA.
  Biuret => Urea-1-carboxylate. Biuret + H2O <=> Urea-1-carboxylate + Ammonia (R05563, EC 3.5.1.84). Catalysed by biuret amidohydrolase: BJG93_20110, BJG93_20095.
  ATP + Guanidine + HCO3- <=> ADP + Orthophosphate + Carboxyguanidine (R13626, EC 6.3.4.26). Catalysed by urea/guanidine carboxylase: uca.
